Coenzyme metabolism > phylloquinone biosynthesis > 1,4-dihydroxy-2-naphthoyl-CoA synthase (MenB/DHNS)
Asparagus officinalis, MapMan bin assignment (PLAZA 5.0)

Identifier: 7.14.5
Parent bin: Coenzyme metabolism > phylloquinone biosynthesis

Genes assigned to this bin (1):
- evm.TU.AsparagusV1_05.1341.V1.1
